AGORA2 Roseburia inulinivorans ERR1203941: genome-scale metabolic model of Roseburia inulinivorans ERR1203941 (version 2.01)
AGORA2 reconstructs the metabolism of human-associated microbes: drafts from KBase/ModelSEED refined with the DEMETER pipeline (Heinken et al. 2023, PMID 36658342).

The model has 1090 reactions, 1003 metabolites and 660 genes. Metabolites by compartment: cytosol 873, extracellular space 130.

Subsystems (reactions, genes):
- Glycerophospholipid metabolism: 150, 21
- Exchange/demand reaction: 140, 110
- Transport, extracellular: 131, 90
- Fatty acid synthesis: 105, 8
- Cell wall biosynthesis: 43, 27
- Nucleotide interconversion: 40, 25
- Glycolysis/gluconeogenesis: 27, 32
- Valine, leucine, and isoleucine metabolism: 24, 15
- Vitamin B12 metabolism: 20, 11
- Starch and sucrose metabolism: 20, 24
- Methionine and cysteine metabolism: 18, 16
- Folate metabolism: 18, 11
- Peptide metabolism: 18, 2
- Aminosugar metabolism: 16, 26
- NAD metabolism: 16, 12
- Pyruvate metabolism: 15, 18
- Glycine, serine, alanine, and threonine metabolism: 15, 17
- Arginine and proline metabolism: 14, 15
- Ubiquinone and other terpenoid-quinone biosynthesis: 14, 1
- Terpenoid backbone biosynthesis: 14, 9
- Pentose phosphate pathway: 13, 19
- Pyrimidine synthesis: 12, 20
- Purine synthesis: 11, 9
- Histidine metabolism: 11, 13
- Pyrimidine catabolism: 11, 11
- Fructose and mannose metabolism: 11, 13
- Purine catabolism: 10, 7
- Phenylalanine metabolism: 10, 14
- Pentose and glucuronate interconversions: 9, 13
- Fatty acid oxidation: 9, 4
- Alanine and aspartate metabolism: 8, 8
- Plant polysaccharide degradation: 8, 2
- CoA synthesis: 7, 4
- Reactions with no subsystem: 7, 8
- Butanoate metabolism: 6, 2
- Urea cycle: 6, 5
- Citric acid cycle: 6, 6
- Thiamine metabolism: 6, 9
- Lysine metabolism: 5, 6
- Glutamate metabolism: 5, 10
- Propanoate metabolism: 4, 4
- Vitamin B6 metabolism: 4, 3
- Nucleotide salvage pathway: 4, 3
- Cholesterol metabolism: 4, 3
- Vitamin B2 metabolism: 4, 7
- Galactose metabolism: 4, 15
- Glyoxylate and dicarboxylate metabolism: 4, 8
- Unassigned: 4, 4
- Beta-alanine metabolism: 3, 1
- Inositol phosphate metabolism: 3, 1
- Tyrosine metabolism: 3, 4
- Glutathione metabolism: 2, 2
- Biotin metabolism: 2, 2
- Nucleotide sugar metabolism: 2, 2
- Aminobenzoate degradation: 1, 1
- Tryptophan metabolism: 1, 1
- Phosphonate and phosphinate metabolism: 1, 1
- Heme synthesis: 1, 1
- Nitrogen metabolism: 1, 0
- tRNA Charging: 1, 1
- Tetrahydrobiopterin metabolism: 1, 1
- Miscellaneous: 1, 0
- Squalene and cholesterol synthesis: 1, 1
- Oxidative phosphorylation: 1, 1
- Selenoamino acid metabolism: 1, 1
- Lipopolysaccharide biosynthesis: 1, 3
- ROS detoxification: 1, 3
- Sulfur metabolism: 1, 1